Oxidative phosphorylation in Pikeienuella piscinae

Class: Energy metabolism. Proteins placed by automatic annotation (unreviewed entries).

Member: cytochrome-c oxidase (EC 7.1.1.9). Genes: ctaD (G5B40_08805, A0A7L5BXH5)
  4 Fe(II)-[cytochrome c] + O2 + 8 H(+)(in) = 4 Fe(III)-[cytochrome c] + 2 H2O + 4 H(+)(out) [RHEA:11436]
Other members. Genes: ccoP (G5B40_11525, A0A7L5BVY2)
